Glycine cleavage in Candidatus Saccharimonas aalborgensis

Genome GCF_000392435.1 (Other_Bacteria); 1 of 5 orthologous groups present.

- Lpd, Dihydrolipoyl dehydrogenase (COG1249; EC 1.8.1.4): L336_RS01950 (WP_015641533.1, 459 aa)
  N(6)-[(R)-dihydrolipoyl]-L-lysyl-[protein] + NAD(+) = N(6)-[(R)-lipoyl]-L-lysyl-[protein] + NADH + H(+)
Not found in this genome: GcvP1 (COG0403), GcvP2 (COG1003), GcvT (COG0404), GcvH (COG0509)
